A KEGG organism pathway
Organism: Stutzerimonas stutzeri CCUG 29243 (Prokaryotes > Bacteria > other Gammaproteobacteria > Stutzerimonas)
The steps and any description are KEGG's general ones. This genome's genes are matched to them by orthology.

## Reaction sequence 1
1. D-Glyceraldehyde 3-phosphate + Pyruvate <=> 1-Deoxy-D-xylulose 5-phosphate. Pyruvate + D-Glyceraldehyde 3-phosphate <=> 1-Deoxy-D-xylulose 5-phosphate + CO2 (R05636, EC 2.2.1.7). Catalysed by 1-deoxy-D-xylulose-5-phosphate synthase: A458_02945.
2. 1-Deoxy-D-xylulose 5-phosphate => 2-C-Methyl-D-erythritol 4-phosphate. 2-C-Methyl-D-erythritol 4-phosphate + NADP+ <=> 1-Deoxy-D-xylulose 5-phosphate + NADPH + H+ (R05688, EC 1.1.1.267). Catalysed by 1-deoxy-D-xylulose-5-phosphate reductoisomerase: A458_08285.
3. 2-C-Methyl-D-erythritol 4-phosphate => 4-(Cytidine 5'-diphospho)-2-C-methyl-D-erythritol. 2-C-Methyl-D-erythritol 4-phosphate + CTP <=> 4-(Cytidine 5'-diphospho)-2-C-methyl-D-erythritol + Diphosphate (R05633, EC 2.7.7.60). Catalysed by 2-C-methyl-D-erythritol 4-phosphate cytidylyltransferase: ispD (A458_08365).
4. 4-(Cytidine 5'-diphospho)-2-C-methyl-D-erythritol => 2-Phospho-4-(cytidine 5'-diphospho)-2-C-methyl-D-erythritol. 4-(Cytidine 5'-diphospho)-2-C-methyl-D-erythritol + ATP <=> 2-Phospho-4-(cytidine 5'-diphospho)-2-C-methyl-D-erythritol + ADP (R05634, EC 2.7.1.148). Catalysed by 4-diphosphocytidyl-2-C-methyl-D-erythritol kinase: ipk (A458_04735).
5. 2-Phospho-4-(cytidine 5'-diphospho)-2-C-methyl-D-erythritol => 2-C-Methyl-D-erythritol 2,4-cyclodiphosphate. 2-Phospho-4-(cytidine 5'-diphospho)-2-C-methyl-D-erythritol <=> 2-C-Methyl-D-erythritol 2,4-cyclodiphosphate + CMP (R05637, EC 4.6.1.12). Catalysed by 2-C-methyl-D-erythritol 2,4-cyclodiphosphate synthase: ispF (A458_08405).
6. 2-C-Methyl-D-erythritol 2,4-cyclodiphosphate => 1-Hydroxy-2-methyl-2-butenyl 4-diphosphate. 2-C-Methyl-D-erythritol 2,4-cyclodiphosphate + 2 Reduced ferredoxin <=> 1-Hydroxy-2-methyl-2-butenyl 4-diphosphate + H2O + 2 Oxidized ferredoxin (R08689, EC 1.17.7.1). Catalysed by (E)-4-hydroxy-3-methylbut-2-enyl-diphosphate synthase: ispG (A458_05490). Alternatively: 1-Hydroxy-2-methyl-2-butenyl 4-diphosphate + H2O + Oxidized flavodoxin <=> 2-C-Methyl-D-erythritol 2,4-cyclodiphosphate + Reduced flavodoxin (R10859, EC 1.17.7.3). Catalysed by (E)-4-hydroxy-3-methylbut-2-enyl-diphosphate synthase: ispG.
7. 1-Hydroxy-2-methyl-2-butenyl 4-diphosphate => Isopentenyl diphosphate. 1-Hydroxy-2-methyl-2-butenyl 4-diphosphate + 2 Reduced ferredoxin + 2 H+ <=> Isopentenyl diphosphate + 2 Oxidized ferredoxin + H2O (R05884, EC 1.17.7.4). Catalysed by 4-hydroxy-3-methylbut-2-en-1-yl diphosphate reductase: ispH (A458_16925).
8. Isopentenyl diphosphate <=> Dimethylallyl diphosphate (R01123, EC 5.3.3.2). Catalysed by isopentenyl-diphosphate Delta-isomerase: A458_02085.

## Reaction sequence 2
1. Dimethylallyl diphosphate + Isopentenyl diphosphate => Geranyl diphosphate. Dimethylallyl diphosphate + Isopentenyl diphosphate <=> Diphosphate + Geranyl diphosphate (R01658, EC 2.5.1.1). Catalysed by geranylgeranyl diphosphate synthase, type II: A458_02080, A458_02950.
2. Geranyl diphosphate + Isopentenyl diphosphate => trans,trans-Farnesyl diphosphate. Geranyl diphosphate + Isopentenyl diphosphate <=> Diphosphate + trans,trans-Farnesyl diphosphate (R02003, EC 2.5.1.10). Catalysed by geranylgeranyl diphosphate synthase, type II: A458_02080, A458_02950.
3. trans,trans-Farnesyl diphosphate + Isopentenyl diphosphate => Geranylgeranyl diphosphate. trans,trans-Farnesyl diphosphate + Isopentenyl diphosphate <=> Diphosphate + Geranylgeranyl diphosphate (R02061, EC 2.5.1.29). Catalysed by geranylgeranyl diphosphate synthase, type II: A458_02080, A458_02950.

## Further reactions
Acetyl-CoA <=> Acetoacetyl-CoA. 2 Acetyl-CoA <=> CoA + Acetoacetyl-CoA (R00238, EC 2.3.1.9). Catalysed by acetyl-CoA C-acetyltransferase: A458_04575, A458_11250.
trans-Anhydromevalonate 5-phosphate => Isopentenyl phosphate. trans-Anhydromevalonate 5-phosphate <=> Isopentenyl phosphate + CO2 (R12895, EC 4.1.1.126). Catalysed by flavin prenyltransferase: A458_03065.
1-Hydroxy-2-methyl-2-butenyl 4-diphosphate => Dimethylallyl diphosphate. Dimethylallyl diphosphate + 2 Oxidized ferredoxin + H2O <=> 1-Hydroxy-2-methyl-2-butenyl 4-diphosphate + 2 Reduced ferredoxin + 2 H+ (R08210, EC 1.17.7.4). Catalysed by 4-hydroxy-3-methylbut-2-en-1-yl diphosphate reductase: ispH.
trans,trans-Farnesyl diphosphate => di-trans,poly-cis-Undecaprenyl diphosphate. trans,trans-Farnesyl diphosphate + 8 Isopentenyl diphosphate <=> di-trans,poly-cis-Undecaprenyl diphosphate + 8 Diphosphate (R06447, EC 2.5.1.31). Catalysed by undecaprenyl diphosphate synthase: A458_08275.
trans,trans-Farnesyl diphosphate => all-trans-Octaprenyl diphosphate. trans,trans-Farnesyl diphosphate + 5 Isopentenyl diphosphate <=> all-trans-Octaprenyl diphosphate + 5 Diphosphate (R09248, EC 2.5.1.90). Catalysed by octaprenyl-diphosphate synthase: A458_16985.

The pathway described above: Terpenoid backbone biosynthesis - Stutzerimonas stutzeri CCUG 29243
KEGG pathway psc00900
Class: Metabolism > Metabolism of terpenoids and polyketides

## Modules complete in this genome
C10-C20 isoprenoid biosynthesis, bacteria (M00364)
C5 isoprenoid biosynthesis, non-mevalonate pathway (M00096)
